Aspartate biosynthesis I

Organism: Citrus clementina
Source: Plant Reactome R-CCL-1119281; GO: L-aspartate biosynthetic process (GO:0006532)

Inferred computationally, by protein orthology, from the curated rice pathway; names of forms and residue numbers follow that pathway's proteins.

Parent pathway: Amino acid biosynthesis

Steps:

1. Aspartate aminotransferase
Equation: L-Glu + OA -> L-Asp + 2OG
Location: cytosol
Catalysed by: aspartate transaminase, L-aspartate:2-oxoglutarate transaminase activity (EC 2.6.1.1)
Where:
  L-Glu = L-glutamate(1-)
  OA = oxaloacetate(2-)
  L-Asp = L-aspartate(1-)
  2OG = 2-oxoglutarate(2-)
  aspartate transaminase = any of LOC18051556, LOC18053803, Homologues of aspartate aminotransferase (LOC_OS01G55540), LOC18037030
  Homologues of aspartate aminotransferase (LOC_OS01G55540) = any of LOC18054901, LOC18055958
Follows, from another pathway: Asparaginase (in Asparagine degradation I)
Leads on, in another pathway, to: Formation of L-Asn catalyzed by asparagine synthase (in Asparagine biosynthesis)

Members (5): LOC18037030, LOC18051556, LOC18053803, LOC18054901, LOC18055958